Brast04G050700 targets
Brachypodium stacei, PlantRegMap

Method: promoter scan with the factor's binding motif, no further support

Genes with the motif in their promoter (500):
Brast01G005700, Brast01G019200, Brast01G024300, Brast01G033300, Brast01G040800, Brast01G049100, Brast01G052500, Brast01G063000, Brast01G089900, Brast01G094500, Brast01G095000, Brast01G098600, Brast01G100800, Brast01G111400, Brast01G132900, Brast01G157300, Brast01G165800, Brast01G179800, Brast01G184600, Brast01G185600, Brast01G196900, Brast01G198300, Brast01G205300, Brast01G211400, Brast01G213300,
Brast01G215700, Brast01G219700, Brast01G235000, Brast01G235800, Brast01G236100, Brast01G236500, Brast01G243200, Brast01G245500, Brast01G245600, Brast01G246700, Brast01G263200, Brast01G267800, Brast01G268000, Brast01G270700, Brast01G274700, Brast01G278300, Brast01G296100, Brast01G298300, Brast01G319800, Brast01G322900, Brast01G337600, Brast01G337900, Brast01G339800, Brast01G343000, Brast01G343400,
Brast01G348200, Brast01G350200, Brast01G350300, Brast01G371100, Brast01G374700, Brast01G377400, Brast01G381400, Brast01G386500, Brast01G387400, Brast01G390200, Brast01G399000, Brast01G406300, Brast02G008000, Brast02G011200, Brast02G016600, Brast02G022500, Brast02G039700, Brast02G051000, Brast02G060000, Brast02G061600, Brast02G062000, Brast02G062500, Brast02G067000, Brast02G072900, Brast02G079300,
Brast02G091500, Brast02G093400, Brast02G103400, Brast02G105300, Brast02G107100, Brast02G108600, Brast02G143200, Brast02G155200, Brast02G157100, Brast02G160400, Brast02G163100, Brast02G171500, Brast02G174100, Brast02G192100, Brast02G195400, Brast02G207700, Brast02G217200, Brast02G217800, Brast02G223100, Brast02G230200, Brast02G231800, Brast02G233900, Brast02G238700, Brast02G240700, Brast02G241800,
Brast02G253700, Brast02G263400, Brast02G265300, Brast02G275900, Brast02G282600, Brast02G297500, Brast02G305100, Brast02G313000, Brast02G325500, Brast02G327300, Brast02G333800, Brast02G333900, Brast02G341500, Brast02G343500, Brast02G349000, Brast02G354000, Brast02G355100, Brast02G355500, Brast02G356200, Brast02G369300, Brast02G377800, Brast02G384900, Brast02G385300, Brast02G388200, Brast03G006000,
Brast03G010700, Brast03G011300, Brast03G012100, Brast03G032300, Brast03G036800, Brast03G039200, Brast03G041200, Brast03G041400, Brast03G047100, Brast03G058800, Brast03G060500, Brast03G070600, Brast03G073800, Brast03G074300, Brast03G087500, Brast03G094700, Brast03G095900, Brast03G102800, Brast03G116600, Brast03G120400, Brast03G121400, Brast03G132200, Brast03G133400, Brast03G174800, Brast03G176200,
Brast03G178000, Brast03G180800, Brast03G189700, Brast03G191900, Brast03G201000, Brast03G213300, Brast03G215000, Brast03G226300, Brast03G240600, Brast03G250600, Brast03G253300, Brast03G259100, Brast03G260000, Brast03G272500, Brast03G276400, Brast03G276700, Brast03G277200, Brast03G278100, Brast03G287900, Brast03G290100, Brast03G304500, Brast03G308300, Brast03G310800, Brast04G016100, Brast04G020900,
Brast04G022100, Brast04G072000, Brast04G074100, Brast04G096300, Brast04G099800, Brast04G111500, Brast04G112100, Brast04G118400, Brast04G118600, Brast04G130100, Brast04G146200, Brast04G163700, Brast04G178800, Brast04G179000, Brast04G185700, Brast04G188100, Brast04G191000, Brast04G200000, Brast04G205700, Brast04G207900, Brast04G208400, Brast04G218200, Brast04G231400, Brast04G231900, Brast04G234300,
Brast04G237900, Brast04G258400, Brast04G263300, Brast04G267300, Brast04G280000, Brast04G280200, Brast04G290100, Brast04G302400, Brast04G306200, Brast04G316600, Brast04G322600, Brast04G323800, Brast04G329800, Brast04G343800, Brast05G002800, Brast05G004900, Brast05G009100, Brast05G013700, Brast05G014100, Brast05G014500, Brast05G016800, Brast05G023100, Brast05G025200, Brast05G027500, Brast05G029000,
Brast05G031600, Brast05G037900, Brast05G038300, Brast05G039800, Brast05G042600, Brast05G049200, Brast05G050100, Brast05G054300, Brast05G057000, Brast05G059200, Brast05G061100, Brast05G063000, Brast05G067500, Brast05G067900, Brast05G105700, Brast05G109800, Brast05G111700, Brast05G113500, Brast05G121100, Brast05G127600, Brast05G128200, Brast05G134100, Brast05G141700, Brast05G168600, Brast05G191600,
Brast05G199400, Brast05G201300, Brast05G212500, Brast05G215900, Brast05G217400, Brast05G225200, Brast05G230300, Brast05G240700, Brast05G248700, Brast05G260300, Brast05G266100, Brast05G281700, Brast05G282300, Brast05G287900, Brast05G292000, Brast05G292800, Brast05G292900, Brast05G296600, Brast05G297000, Brast05G302000, Brast06G016900, Brast06G022700, Brast06G022800, Brast06G027900, Brast06G032500,
Brast06G034800, Brast06G035800, Brast06G036900, Brast06G066300, Brast06G068300, Brast06G070100, Brast06G079600, Brast06G083300, Brast06G089500, Brast06G090800, Brast06G105700, Brast06G107500, Brast06G109100, Brast06G115600, Brast06G124800, Brast06G128900, Brast06G129700, Brast06G130600, Brast06G135000, Brast06G140900, Brast06G143600, Brast06G145400, Brast06G153000, Brast06G160000, Brast06G160400,
Brast06G167700, Brast06G169100, Brast06G176800, Brast06G184700, Brast06G202900, Brast06G209300, Brast06G211100, Brast06G219300, Brast06G219800, Brast06G221100, Brast06G222300, Brast06G227800, Brast06G230700, Brast06G235200, Brast07G002700, Brast07G005300, Brast07G007000, Brast07G018500, Brast07G053800, Brast07G065800, Brast07G068600, Brast07G068800, Brast07G069300, Brast07G075300, Brast07G077500,
Brast07G092200, Brast07G094400, Brast07G098100, Brast07G106800, Brast07G109500, Brast07G110600, Brast07G113700, Brast07G124100, Brast07G139200, Brast07G142000, Brast07G144300, Brast07G148500, Brast07G149800, Brast07G151000, Brast07G152600, Brast07G165500, Brast07G167100, Brast07G169500, Brast07G177600, Brast07G179900, Brast07G189100, Brast07G189200, Brast07G194000, Brast07G202000, Brast07G203100,
Brast07G211400, Brast07G219200, Brast07G230900, Brast07G234900, Brast07G238100, Brast07G245200, Brast07G246400, Brast08G000800, Brast08G012100, Brast08G017200, Brast08G028200, Brast08G033100, Brast08G035900, Brast08G037400, Brast08G042400, Brast08G042700, Brast08G047700, Brast08G050700, Brast08G051900, Brast08G056000, Brast08G062300, Brast08G064200, Brast08G067200, Brast08G070800, Brast08G076100,
Brast08G084300, Brast08G087900, Brast08G094300, Brast08G107400, Brast08G110100, Brast08G128200, Brast08G129800, Brast08G131400, Brast08G134300, Brast08G138000, Brast08G140300, Brast08G142400, Brast08G144000, Brast08G144400, Brast08G146900, Brast08G148500, Brast08G149700, Brast08G150000, Brast08G151600, Brast08G152500, Brast08G154600, Brast08G171900, Brast08G185100, Brast08G188100, Brast08G194500,
Brast08G195000, Brast08G198600, Brast08G208100, Brast08G209400, Brast08G216000, Brast08G223500, Brast08G226000, Brast08G234300, Brast09G005200, Brast09G010700, Brast09G011600, Brast09G014400, Brast09G015600, Brast09G016100, Brast09G039700, Brast09G045400, Brast09G053900, Brast09G060000, Brast09G062300, Brast09G065800, Brast09G066700, Brast09G070500, Brast09G079900, Brast09G080700, Brast09G081400,
Brast09G087900, Brast09G097800, Brast09G121700, Brast09G129400, Brast09G133000, Brast09G134600, Brast09G142400, Brast09G143100, Brast09G146900, Brast09G148000, Brast09G149700, Brast09G151300, Brast09G151400, Brast09G159500, Brast09G167600, Brast09G168200, Brast09G168400, Brast09G169700, Brast09G194600, Brast09G197300, Brast09G200900, Brast09G201900, Brast09G206700, Brast09G207000, Brast09G209100,
Brast09G210900, Brast09G211900, Brast09G213000, Brast09G250900, Brast09G253900, Brast09G259200, Brast09G262500, Brast09G269700, Brast09G269900, Brast10G004300, Brast10G009200, Brast10G012500, Brast10G013600, Brast10G022100, Brast10G022400, Brast10G025400, Brast10G038700, Brast10G039100, Brast10G041900, Brast10G042000, Brast10G043000, Brast10G047400, Brast10G052200, Brast10G052400, Brast10G053800,
Brast10G063500, Brast10G076100, Brast10G076200, Brast10G076400, Brast10G080900, Brast10G089200, Brast10G096500, Brast10G106800, Brast10G108900, Brast10G116100, Brast10G117000, Brast10G126900, Brast10G130500, Brast10G153300, Brast10G155100, Brast10G155400, Brast10G161900, Brast10G170000, Brast10G174700, Brast10G189000, Brast10G195500, Brast10G196400, Brast10G199000, Brast10G199500, BrastK000800
